Menaquinone biosynthesis in Cryobacterium mannosilyticum

Class: Quinol/quinone metabolism. Proteins placed by automatic annotation (unreviewed entries).

Sub-pathway: menaquinol from 1,4-dihydroxy-2-naphthoate
Step 1 of 2: 1,4-dihydroxy-2-naphthoate polyprenyltransferase (EC 2.5.1.74). Genes: menA (E3O32_09915, A0A4R8WAL1)
  an all-trans-polyprenyl diphosphate + 1,4-dihydroxy-2-naphthoate + H(+) = a 2-demethylmenaquinol + CO2 + diphosphate [RHEA:26478]
Step 2 of 2: demethylmenaquinone methyltransferase (EC 2.1.1.163). Genes: menG (E3O32_09945, A0A4R8WAB5)
  a 2-demethylmenaquinol + S-adenosyl-L-methionine = a menaquinol + S-adenosyl-L-homocysteine + H(+) [RHEA:42640]

Not placed at a step:
Member: o-succinylbenzoate synthase (EC 4.2.1.113). Genes: menC (E3O32_09885, A0A4R8WA39)
  (1R,6R)-6-hydroxy-2-succinyl-cyclohexa-2,4-diene-1-carboxylate = 2-succinylbenzoate + H2O [RHEA:10196]
Member: 2-succinyl-5-enolpyruvyl-6-hydroxy-3-cyclohexene-1-carboxylic-acid synthase (EC 2.2.1.9). Genes: menD (E3O32_09930, A0A4R8W743)
  isochorismate + 2-oxoglutarate + H(+) = 5-enolpyruvoyl-6-hydroxy-2-succinyl-cyclohex-3-ene-1-carboxylate + CO2 [RHEA:25593]
Member: 1,4-dihydroxy-2-naphthoyl-CoA synthase (EC 4.1.3.36). Genes: menB (E3O32_09905, A0A4R8W9Q8)
  2-succinylbenzoyl-CoA + H(+) = 1,4-dihydroxy-2-naphthoyl-CoA + H2O [RHEA:26562]
Other members. Genes: menC (E3O32_01190, A0A4V3IDM7)
